Histidine biosynthesis in Planktothrix agardhii No.976

Genome GCF_904830935.1 (Cyanobacteriota); 9 of 11 orthologous groups present.

- PrsA, Phosphoribosylpyrophosphate synthetase (COG0462; EC 2.7.6.1): NMG88_RS17230 (WP_027250157.1, 330 aa)
- HisG, ATP phosphoribosyltransferase (COG0040; EC 2.4.2.17): NMG88_RS10475 (WP_042155421.1, 213 aa)
- HisI2, Phosphoribosyl-ATP pyrophosphohydrolase (COG0140; EC 3.6.1.31): NMG88_RS01690 (WP_254034524.1, 191 aa)
- HisI1, Phosphoribosyl-AMP cyclohydrolase (COG0139; EC 3.5.4.19): NMG88_RS01690 (WP_254034524.1, 191 aa), NMG88_RS12105 (WP_027254394.1, 112 aa)
- HisA, Phosphoribosylformimino-5-aminoimidazole carboxamide ribonucleotide (ProFAR) isomerase (COG0106; EC 5.3.1.16): NMG88_RS21660 (WP_235766124.1, 257 aa)
- HisF, Imidazole glycerol-phosphate, synthase subunit (COG0107; EC 4.3.2.10): NMG88_RS10390 (WP_026788555.1, 259 aa)
- HisH, Imidazole glycerol-phosphate synthase, glutamine amidotransferase subunit (COG0118; EC 4.3.2.10): NMG88_RS15420 (WP_026796504.1, 220 aa)
- HisB2, Imidazole glycerol-phosphate dehydratase (COG0131; EC 4.2.1.19): NMG88_RS17585 (WP_026785558.1, 202 aa)
- HisD, Histidinol dehydrogenase (COG0141; EC 1.1.1.23): NMG88_RS18690 (WP_026785758.1, 431 aa)
Not found in this genome: HisB1/GmhB (COG0241), HIS2 (COG1387)
